Organism: Cardamine hirsuta
Source: MapMan bin assignment (PLAZA 5.0)

Sensing and signalling (10):
CARHR156920, CARHR025860, CARHR156930, CARHR176410, CARHR224480, CARHR281620, CARHR115960, CARHR079860, CARHR070810, CARHR042650

Crosslink (DPC) repair (2):
CARHR198140, CARHR045630

Repair polymerase activities (6):
CARHR010660, CARHR017060, CARHR240680, CARHR060080, CARHR040030, CARHR178160

Homologous recombination repair (29):
CARHR003370, CARHR007550, CARHR018680, CARHR028950, CARHR034040, CARHR041150, CARHR074270, CARHR076680, CARHR090100, CARHR090130, CARHR096580, CARHR097420, CARHR120970, CARHR121570, CARHR125720, CARHR161840, CARHR181930, CARHR191730, CARHR192000, CARHR197390, CARHR211980, CARHR225290, CARHR227660, CARHR240970, CARHR240980,
CARHR251570, CARHR267540, CARHR275220, CARHR278490

Nonhomologous end-joining (NHEJ) repair (7):
CARHR017480, CARHR037700, CARHR058830, CARHR099010, CARHR191060, CARHR219770, CARHR270950

Base excision repair (15):
CARHR208710, CARHR086600, CARHR005460, CARHR125100, CARHR130800, CARHR022070, CARHR157170, CARHR244450, CARHR136580, CARHR042600, CARHR074820, CARHR094010, CARHR089830, CARHR186910, CARHR007940

Nucleotide excision repair (31):
CARHR086440, CARHR138110, CARHR027300, CARHR058850, CARHR131210, CARHR045410, CARHR246070, CARHR018630, CARHR227680, CARHR212960, CARHR252160, CARHR004500, CARHR206600, CARHR159830, CARHR183180, CARHR066760, CARHR186150, CARHR109360, CARHR149650, CARHR172130, CARHR196570, CARHR219980, CARHR048860, CARHR002530, CARHR238660,
CARHR223580, CARHR079550, CARHR272670, CARHR018930, CARHR213220, CARHR012690

Mismatch repair (6):
CARHR249610, CARHR250730, CARHR100600, CARHR260140, CARHR093910, CARHR232960

Interstrand crosslink (ICL) repair (3):
CARHR021170, CARHR021190, CARHR147690

Photoreactivation (2):
CARHR012660, CARHR090710

MapMan bin: DNA damage response
Identifier: 14
Child terms with annotated genes: DNA damage response > DNA damage sensing and signalling (10); DNA damage response > DNA-protein crosslink (DPC) repair (2); DNA damage response > DNA repair polymerase activities (6); DNA damage response > homologous recombination repair (HR) (29); DNA damage response > nonhomologous end-joining (NHEJ) repair (7); DNA damage response > base excision repair (BER) (15); DNA damage response > nucleotide excision repair (NER) (31); DNA damage response > mismatch repair (MMR) (6); DNA damage response > interstrand crosslink (ICL) repair (3); DNA damage response > photoreactivation (2)
